# Arginine biosynthesis - Francisella orientalis Toba 04
KEGG pathway fna00220
Organism: Francisella orientalis Toba 04 (Prokaryotes > Bacteria > other Gammaproteobacteria > Francisella)
Genes are placed on KEGG's reference pathway by orthology. The organism may not use every step.
Class: Metabolism > Amino acid metabolism

Arginine biosynthesis, ornithine => arginine (module M00844, complete in this genome):
1. Carbamoyl phosphate + L-Ornithine => L-Citrulline. Carbamoyl phosphate + L-Ornithine <=> Orthophosphate + L-Citrulline (R01398, EC 2.1.3.3). Catalysed by ornithine carbamoyltransferase: OOM_0251.
2. L-Citrulline + L-Aspartate => N-(L-Arginino)succinate. ATP + L-Citrulline + L-Aspartate <=> AMP + Diphosphate + N-(L-Arginino)succinate (R01954, EC 6.3.4.5). Catalysed by argininosuccinate synthase: OOM_0258.
3. N-(L-Arginino)succinate => L-Arginine + Fumarate. N-(L-Arginino)succinate <=> Fumarate + L-Arginine (R01086, EC 4.3.2.1). Catalysed by argininosuccinate lyase: OOM_0257.

Ornithine-ammonia cycle (module M00978, partly present):
1. Ammonia => L-Glutamine. ATP + L-Glutamate + Ammonia <=> ADP + Orthophosphate + L-Glutamine (R00253, EC 6.3.1.2). Catalysed by glutamine synthetase: OOM_0153.
2. L-Glutamine => Carbamoyl phosphate. 2 ATP + L-Glutamine + HCO3- + H2O <=> 2 ADP + Orthophosphate + L-Glutamate + Carbamoyl phosphate (R00575, EC 6.3.5.5). Catalysed by carbamoyl-phosphate synthase large subunit: OOM_0012; carbamoyl-phosphate synthase small subunit: OOM_0013.
3. Carbamoyl phosphate => L-Citrulline. Reaction R01398 (OOM_0251), as in step 1 of module M00844.
4. L-Citrulline => N-(L-Arginino)succinate. Reaction R01954 (OOM_0258), as in step 2 of module M00844.
5. N-(L-Arginino)succinate => L-Arginine. Reaction R01086 (OOM_0257), as in step 3 of module M00844.
6. L-Arginine => CO2 + Ammonia. Reaction R13308. No gene is listed for this step.

Ornithine biosynthesis, glutamate => ornithine (module M00028, partly present):
1. L-Glutamate => N-Acetyl-L-glutamate. Acetyl-CoA + L-Glutamate <=> CoA + N-Acetyl-L-glutamate (R00259, EC 2.3.1.1). Catalysed by glutamate N-acetyltransferase / amino-acid N-acetyltransferase: OOM_0253.
2. N-Acetyl-L-glutamate => N-Acetyl-L-glutamate 5-phosphate. ATP + N-Acetyl-L-glutamate <=> ADP + N-Acetyl-L-glutamate 5-phosphate (R02649, EC 2.7.2.8). Catalysed by acetylglutamate kinase: OOM_0252.
3. N-Acetyl-L-glutamate 5-phosphate => N-Acetyl-L-glutamate 5-semialdehyde. N-Acetyl-L-glutamate 5-semialdehyde + Orthophosphate + NADP+ <=> N-Acetyl-L-glutamate 5-phosphate + NADPH + H+ (R03443, EC 1.2.1.38). Catalysed by N-acetyl-gamma-glutamyl-phosphate reductase: OOM_0254.
4. N-Acetyl-L-glutamate 5-semialdehyde => N-Acetylornithine. Reaction R02283. No gene is listed for this step.
5. N-Acetylornithine <=> L-Ornithine. N-Acetylornithine + L-Glutamate <=> L-Ornithine + N-Acetyl-L-glutamate (R02282, EC 2.3.1.35). Catalysed by glutamate N-acetyltransferase / amino-acid N-acetyltransferase: OOM_0253.

Further reactions:
* L-Arginine => L-Ornithine + Urea. L-Arginine + H2O <=> L-Ornithine + Urea (R00551, EC 3.5.3.1). Catalysed by arginase: OOM_0789.
* L-Glutamate <=> Ammonia. L-Glutamate + NADP+ + H2O <=> 2-Oxoglutarate + Ammonia + NADPH + H+ (R00248, EC 1.4.1.4). Catalysed by glutamate dehydrogenase (NADP+): OOM_0696.
* L-Glutamine => Ammonia. L-Glutamine + H2O <=> L-Glutamate + Ammonia (R00256, EC 3.5.1.2, 6.3.5.5). Catalysed by glutaminase: OOM_0152; carbamoyl-phosphate synthase large subunit: OOM_0012; carbamoyl-phosphate synthase small subunit: OOM_0013.
* Urea => Ammonia + HCO3-. Urea + 2 H2O <=> HCO3- + 2 Ammonia (R13420, EC 3.5.1.5). Catalysed by urease subunit beta: OOM_0198; urease subunit gamma: OOM_0199.
* 2-Oxoglutarate => L-Glutamate. L-Aspartate + 2-Oxoglutarate <=> Oxaloacetate + L-Glutamate (R00355, EC 2.6.1.1). Catalysed by aspartate aminotransferase: OOM_0398, OOM_1718.

Modules complete in this genome:
* Arginine biosynthesis, ornithine => arginine (M00844)
